Biotin biosynthesis in Mucor plumbeus

Class: Cofactor biosynthesis. Proteins placed by automatic annotation (unreviewed entries).

Other members. Genes: INT46_008616 (A0A8H7QSY4), INT46_008612 (A0A8H7QTX7)
